DTTP biosynthesis in Psychrobacter urativorans

Class: Pyrimidine metabolism. Proteins placed by automatic annotation (unreviewed entries).

Member: thymidylate synthase (EC 2.1.1.45). Genes: thyA (AOC03_05605, A0A0M4TCH9)
  dUMP + (6R)-5,10-methylene-5,6,7,8-tetrahydrofolate = 7,8-dihydrofolate + dTMP [RHEA:12104]
